Insulin secretion - Arvicola amphibius (Eurasian water vole)
KEGG pathway aamp04911
Organism: Arvicola amphibius (Eurasian water vole) (Eukaryotes > Animals > Mammals > Rodents)
The steps and any description are KEGG's general ones. This genome's genes are matched to them by orthology.
Class: Organismal Systems > Endocrine system

## Interactions and regulation (reference wiring, genes placed by orthology)
  Key: -> activation, -| inhibition, => induced expression, =| repressed expression, --- binding, -+- dissociation, ..> indirect effect, -/- lost interaction, ... state change.
  ATP -| Trpm4; Abcc8
  Calcium cation -> Camk2g group (Camk2g, Camk2d, Camk2b, Camk2a)
  Gcg -> Glp1r
  Glp1r -> Gnas/119814944 [GNAS]
  Gnas/119814944 [GNAS] -> Adcy1 group (Adcy1, Adcy2, Adcy3, Adcy4, Adcy5, Adcy6, Adcy7, Adcy8, Adcy9)
  Adcy1 group -> 3',5'-Cyclic AMP
  3',5'-Cyclic AMP -> Prkacb/Prkaca; Rapgef4
  Prkacb/Prkaca -> Creb1 group (Creb1, Atf2, Atf4, Creb3l4, Creb3l2, Creb3l1, Creb3l3, Creb3, Creb5, Atf6b); Cacna1c group (Cacna1c, Cacna1d, Cacna1f, Cacna1s); Pdx1; Itpr3
  Prkacb/Prkaca -| Abcc8
  Pdx1 => Ins
  Creb1 group => Ins
  Rapgef4 -> the complex of Rims2 + Pclo; Ryr2
  Rapgef4 -| Abcc8
  the complex of Rims2 + Pclo -> Rab3a
  Adcyap1 -> Adcyap1r1
  Adcyap1r1 -> Gnas/119814944 [GNAS]; Gna11/119812597 [GNAQ]
  Gna11/119812597 [GNAQ] -> Plcb2 group (Plcb2, Plcb1, Plcb4, Plcb3)
  Plcb2 group -> D-myo-Inositol 1,4,5-trisphosphate; Diacylglycerol
  D-myo-Inositol 1,4,5-trisphosphate -> Itpr3
  Diacylglycerol -> Prkca/Prkcb/Prkcg
  Gpr119 -> Gnas/119814944 [GNAS]
  Cck -> Cckar
  Cckar -> Gna11/119812597 [GNAQ]
  Acetylcholine -> Chrm3
  Chrm3 -> Gna11/119812597 [GNAQ]
  Fatty acid -> Ffar1/119821672 [FFAR1]
  Ffar1/119821672 [FFAR1] -> Gna11/119812597 [GNAQ]

## Genes
  Fxyd2 (119810306): sodium/potassium-transporting ATPase subunit gamma [K01538]
  Atp1a1 (119800782): sodium/potassium-transporting ATPase subunit alpha-1 [K01539; EC 7.2.2.13]
  Atp1a3 (119821857): sodium/potassium-transporting ATPase subunit alpha-3 [K01539; EC 7.2.2.13]
  Atp1a2 (119827396): sodium/potassium-transporting ATPase subunit alpha-2 [K01539; EC 7.2.2.13]
  119827400: sodium/potassium-transporting ATPase subunit alpha-4 [K01539; EC 7.2.2.13]
  Atp1b4 (119805430): protein ATP1B4 isoform X1 [K01540]
  Atp1b3 (119810268): LOW QUALITY PROTEIN: sodium/potassium-transporting ATPase subunit beta-3 [K01540]
  Atp1b2 (119812661): sodium/potassium-transporting ATPase subunit beta-2 [K01540]
  Atp1b1 (119827292): sodium/potassium-transporting ATPase subunit beta-1 [K01540]
  Prkca (119812144): protein kinase C alpha type [K02677; EC 2.7.11.13]
  Chrm3 (119816034): muscarinic acetylcholine receptor M3 isoform X1 [K04131]
  Cckar (119801999): cholecystokinin receptor type A [K04194]
  119821672: free fatty acid receptor 1 [K04325]
  Ffar1 (119821673): free fatty acid receptor 1 [K04325]
  Prkacb (119800975): LOW QUALITY PROTEIN: cAMP-dependent protein kinase catalytic subunit beta [K04345; EC 2.7.11.11]
  Prkaca (119802004): cAMP-dependent protein kinase catalytic subunit alpha [K04345; EC 2.7.11.11]
  Rapgef4 (119819683): Rap guanine nucleotide exchange factor 4 [K04351]
  Atf4 (119822546): cyclic AMP-dependent transcription factor ATF-4 [K04374]
  Atf2 (119819075): cyclic AMP-dependent transcription factor ATF-2 isoform X1 [K04450]
  Camk2g (119800462): calcium/calmodulin-dependent protein kinase type II subunit gamma isoform X1 [K04515; EC 2.7.11.17]
  Camk2d (119800784): calcium/calmodulin-dependent protein kinase type II subunit delta isoform X1 [K04515; EC 2.7.11.17]
  Camk2b (119808786): calcium/calmodulin-dependent protein kinase type II subunit beta isoform X1 [K04515; EC 2.7.11.17]
  Camk2a (119814221): calcium/calmodulin-dependent protein kinase type II subunit alpha isoform X1 [K04515; EC 2.7.11.17]
  Ins (119805421): insulin [K04526]
  Stx1a (119825645): syntaxin-1A isoform X1 [K04560]
  Glp1r (119823382): glucagon-like peptide 1 receptor [K04581]
  Adcyap1r1 (119806872): pituitary adenylate cyclase-activating polypeptide type I receptor [K04587]
  Gnas (119814107): guanine nucleotide-binding protein G(s) subunit alpha isoforms XLas isoform X1 [K04632]
  119814944: guanine nucleotide-binding protein G(s) subunit alpha [K04632]
  119812597: guanine nucleotide-binding protein G(q) subunit alpha [K04634]
  Gna11 (119827968): guanine nucleotide-binding protein subunit alpha-11 [K04635]
  Cacna1c (119806908): voltage-dependent L-type calcium channel subunit alpha-1C isoform X1 [K04850]
  Cacna1d (119828004): voltage-dependent L-type calcium channel subunit alpha-1D isoform X1 [K04851]
  Cacna1f (119804579): voltage-dependent L-type calcium channel subunit alpha-1F [K04853]
  Cacna1s (119827234): voltage-dependent L-type calcium channel subunit alpha-1S isoform X1 [K04857]
  Kcnma1 (119800438): potassium large conductance calcium-activated channel subfamily M alpha member 1 [K04936]
  Kcnmb1 (119812222): potassium large conductance calcium-activated channel subfamily M beta member 1 [K04937]
  Kcnmb2 (119826888): potassium large conductance calcium-activated channel subfamily M beta member 2 [K04938]
  Kcnmb3 (119826013): potassium large conductance calcium-activated channel subfamily M beta member 3 [K04939]
  Kcnmb4 (119803724): potassium large conductance calcium-activated channel subfamily M beta member 4 [K04941]
  Kcnn1 (119812602): potassium intermediate/small conductance calcium-activated channel subfamily N member 1 [K04942]
  Kcnn2 (119814055): potassium intermediate/small conductance calcium-activated channel subfamily N member 2 [K04943]
  Kcnn3 (119801052): potassium intermediate/small conductance calcium-activated channel subfamily N member 3 [K04944]
  Kcnn4 (119820373): intermediate conductance calcium-activated potassium channel protein 4 [K04945]
  Itpr3 (119823109): inositol 1,4,5-trisphosphate receptor type 3 [K04960]
  Ryr2 (119817089): ryanodine receptor 2 [K04962]
  Trpm4 (119802689): transient receptor potential cation channel subfamily M member 4 [K04979]
  Kcnj11 (119802918): potassium inwardly-rectifying channel subfamily J member 11 [K05004]
  Abcc8 (119802563): ATP-binding cassette subfamily C (CFTR/MRP) member 8 [K05032]
  Cck (119808769): cholecystokinin [K05226]
  Gcg (119819991): pro-glucagon [K05259]
  Adcyap1 (119804093): pituitary adenylate cyclase-activating polypeptide [K05262]
  Plcb2 (119814344): 1-phosphatidylinositol 4,5-bisphosphate phosphodiesterase beta-2 isoform X1 [K05858; EC 3.1.4.11]
  Plcb1 (119814366): 1-phosphatidylinositol 4,5-bisphosphate phosphodiesterase beta-1 isoform X1 [K05858; EC 3.1.4.11]
  Plcb4 (119814933): 1-phosphatidylinositol 4,5-bisphosphate phosphodiesterase beta-4 [K05858; EC 3.1.4.11]
  Plcb3 (119824882): 1-phosphatidylinositol 4,5-bisphosphate phosphodiesterase beta-3 [K05858; EC 3.1.4.11]
  Creb1 (119820446): cyclic AMP-responsive element-binding protein 1 isoform X1 [K05870]
  Slc2a1 (119816753): solute carrier family 2, facilitated glucose transporter member 1 [K07299]
  Slc2a2 (119826881): solute carrier family 2, facilitated glucose transporter member 2 [K07593]
  Pdx1 (119825705): insulin promoter factor 1 [K07594]
  Rab3a (119812107): Ras-related protein Rab-3A [K07882]
  Adcy1 (119800365): adenylate cyclase type 1 [K08041; EC 4.6.1.1]
  Adcy2 (119809754): adenylate cyclase type 2 [K08042; EC 4.6.1.1]
  Adcy3 (119807554): adenylate cyclase type 3 isoform X1 [K08043; EC 4.6.1.1]
  Adcy4 (119800380): adenylate cyclase type 4 [K08044; EC 4.6.1.1]
  Adcy5 (119824190): adenylate cyclase type 5 [K08045; EC 4.6.1.1]
  Adcy6 (119822579): adenylate cyclase type 6 isoform X1 [K08046; EC 4.6.1.1]
  Adcy7 (119801694): adenylate cyclase type 7 isoform X1 [K08047; EC 4.6.1.1]
  Adcy8 (119823121): adenylate cyclase type 8 isoform X1 [K08048; EC 4.6.1.1]
  Adcy9 (119811771): adenylate cyclase type 9 isoform X1 [K08049; EC 4.6.1.1]
  Gpr119 (119804546): glucose-dependent insulinotropic receptor [K08424]
  Creb5 (119807891): cyclic AMP-responsive element-binding protein 5 [K09047]
  Creb3l4 (119801303): cyclic AMP-responsive element-binding protein 3-like protein 4 [K09048]
  Creb3l2 (119806715): cyclic AMP-responsive element-binding protein 3-like protein 2 isoform X1 [K09048]
  Creb3l1 (119814789): cyclic AMP-responsive element-binding protein 3-like protein 1 isoform X1 [K09048]
  Creb3l3 (119821362): cyclic AMP-responsive element-binding protein 3-like protein 3 [K09048]
  Creb3 (119826298): cyclic AMP-responsive element-binding protein 3 [K09048]
  Atf6b (119822471): cyclic AMP-dependent transcription factor ATF-6 beta isoform X1 [K09049]
  Gck (119820164): hexokinase-4 [K12407; EC 2.7.1.2]
  Vamp2 (119812047): vesicle-associated membrane protein 2 [K13504]
  Rims2 (119822450): regulating synaptic membrane exocytosis protein 2 [K15297]
  Pclo (119803953): protein piccolo [K16882]
  Snap25 (119815409): synaptosomal-associated protein 25 [K18211]
  Prkcb (119822917): protein kinase C beta type isoform X1 [K19662; EC 2.7.11.13]
  Prkcg (119820784): protein kinase C gamma type [K19663; EC 2.7.11.13]
